formate assimilation into 5,10-methylenetetrahydrofolate

Organism: Zea mays Ki11
Source: MaizeGDB_E2P2_Ki11 E2P2 pathway table (computationally predicted pathway/genome database)

Reaction steps:
1. a tetrahydrofolate + ATP + formate <=> an N10-formyltetrahydrofolate + ADP + phosphate (EC 6.3.4.3; FORMATETHFLIG-RXN)
   enzyme: formate--tetrahydrofolate ligase, encoded by Zm00030ab316460
2. an N10-formyltetrahydrofolate + H+ <=> a 5,10-methenyltetrahydrofolate + H2O (EC 3.5.4.9; METHENYLTHFCYCLOHYDRO-RXN)
   enzyme: methenyltetrahydrofolate cyclohydrolase, encoded by Zm00030ab098120, Zm00030ab209570, Zm00030ab356970
3. a 5,10-methenyltetrahydrofolate + NADPH <=> a 5,10-methylenetetrahydrofolate + NADP+ (EC 1.5.1.5; METHYLENETHFDEHYDROG-NADP-RXN)
   enzyme: methylenetetrahydrofolate dehydrogenase (NADP(+)), encoded by Zm00030ab098120, Zm00030ab209570, Zm00030ab356970

Genes (4): Zm00030ab316460, Zm00030ab098120, Zm00030ab209570, Zm00030ab356970

Identifier: PWY-1722
Pathway class: C1 Compound Utilization and Assimilation
Linked pathways: an N10-formyltetrahydrofolate -> 5-aminoimidazole ribonucleotide biosynthesis I
Evidence in the reference record: computational

Summary (from the reference record of this pathway):
General Background The transfer of one-carbon units is essential in several pathways of cellular metabolism. In many of these processes, one-carbon transfers are mediated by the coenzyme tetrahydrofolate (THF). Modified derivatives of THF supply the activated one-carbon units required for the biosynthesis of purines, thymidylate, L-methionine, L-histidine, (R)-pantothenate, and formylmethionyl-tRNAfmet. Various catabolic reactions generate specific one-carbon derivatives of THF, which are then interconverted between different oxidation states. The enzymes involved are EC 6.3.4.3, formate—tetrahydrofolate ligase, EC 3.5.4.9, methenyltetrahydrofolate cyclohydrolase, and EC 1.5.1.5, methylenetetrahydrofolate dehydrogenase (NADP+). In many eukaryotes (plants excluded) these three activities are catalyzed by a single trifunctional enzyme known as the C1-THF synthase. In the yeast Saccharomyces cerevisiae it has been shown that two forms of this enzyme exist - a cytosolic enzyme, and a mitochondrial enzyme [PMID 2836393]. About this pathway in methylotrophs Methylotrophic bacteria produce very large amounts of formaldehyde, which serves as a central intermediate in biosynthesis. It has been suggested that the formaldehyde concentration in the cytoplasm of a methylotroph would rise to 100mM in less than 1 minute if formaldehyde consumption would stop [PMID 11073907]. Several different pathways for Formaldehyde Oxidation are known in bacteria, encoded by unrelated or distantly related genes. In a pathway of major importance in methylotrophs, formaldehyde is converted to formate by enzymes that utilize the "archaea-like" cofactor tetrahydromethanopterin (H4MPT) (see formaldehyde oxidation V (H4MPT pathway)). The formate is then directed to the serine cycle for biosynthesis of metabolic building blocks. This pathway is utilized in methylotrophs for the assimilation of the formate into 5,10-methylene-tetrahydrofolate, which is fed to the serine cycle [PMID 14645277]. Note that the tetrahydrofolate-based pathway shown here is a major biosynthetic pathway, while the tetrahydromethanopterin pathway is used mostly for the generation of reducing power and ATP.
